Pathway: Naphthalene degradation - Brevundimonas fontaquae
KEGG pathway bfq00626
Organism: Brevundimonas fontaquae (Prokaryotes > Bacteria > Alphaproteobacteria > Brevundimonas)
Derived from the reference map by orthology, which does not show that the pathway is active here.
Only part of this genome's gene assignments is listed here.
Class: Metabolism > Xenobiotics biodegradation and metabolism

## Reactions
- 1-Hydroxymethylnaphthalene => 1-Naphthaldehyde. 1-Hydroxymethylnaphthalene + NAD+ <=> 1-Naphthaldehyde + NADH + H+ (R06917, EC 1.1.1.1). Catalysed by alcohol dehydrogenase, propanol-preferring: adhP (JX001_12105).
- (2-Naphthyl)methanol => 2-Naphthaldehyde. (2-Naphthyl)methanol + NAD+ <=> 2-Naphthaldehyde + NADH + H+ (R06927, EC 1.1.1.1). Catalysed by alcohol dehydrogenase, propanol-preferring: adhP.
